Purine nucleoside salvage in Chryseobacterium potabilaquae

Class: Purine metabolism. Proteins placed by automatic annotation (unreviewed entries).

Other members. Genes: punA (CHRY9293_03187, A0A6N4X8M6)
